# Glutathione metabolism - Pulveribacter suum
KEGG pathway melm00480
Organism: Pulveribacter suum (Prokaryotes > Bacteria > Betaproteobacteria > Pulveribacter)
The steps and any description are KEGG's general ones. This genome's genes are matched to them by orthology.
Class: Metabolism > Metabolism of other amino acids

Glutathione biosynthesis, glutamate => glutathione (module M00118, complete in this genome):
Step 1: L-Glutamate => gamma-L-Glutamyl-L-cysteine. ATP + L-Glutamate + L-Cysteine <=> ADP + Orthophosphate + gamma-L-Glutamyl-L-cysteine (R00894, EC 6.3.2.2). Catalysed by glutamate---cysteine ligase: gshA (C7H73_07320), gshA (C7H73_03150); glutamate---cysteine ligase / carboxylate-amine ligase: C7H73_01520.
Step 2: gamma-L-Glutamyl-L-cysteine => Glutathione. ATP + gamma-L-Glutamyl-L-cysteine + Glycine <=> ADP + Orthophosphate + Glutathione (R00497, EC 6.3.2.3). Catalysed by glutathione synthase: C7H73_03165.

Further reactions:
- 5-Oxoproline => L-Glutamate. ATP + 5-Oxoproline + 2 H2O <=> ADP + Orthophosphate + L-Glutamate (R00251, EC 3.5.2.9). Catalysed by 5-oxoprolinase (ATP-hydrolysing): C7H73_10055.
- Glutathione => Glutathione disulfide. Hydrogen peroxide + 2 Glutathione <=> Glutathione disulfide + 2 H2O (R00274, EC 1.11.1.9). Catalysed by glutathione peroxidase: C7H73_15190.
- Glutathione => Cys-Gly + L-Glutamate. Glutathione + H2O <=> Cys-Gly + L-Glutamate (R00494, EC 3.4.19.13). Catalysed by gamma-glutamyltranspeptidase / glutathione hydrolase: C7H73_02140, ggt (C7H73_12265).
- Cys-Gly => Glycine + L-Cysteine. Cys-Gly + H2O <=> L-Cysteine + Glycine (R00899, EC 3.4.11.1, 3.4.11.2). Catalysed by leucyl aminopeptidase: C7H73_08660; aminopeptidase N: C7H73_08225.
- Glutathione + L-Amino acid => (5-L-Glutamyl)-L-amino acid + Cys-Gly. Glutathione + L-Amino acid <=> Cys-Gly + (5-L-Glutamyl)-L-amino acid (R01262, EC 2.3.2.2). Catalysed by gamma-glutamyltranspeptidase / glutathione hydrolase: C7H73_02140, ggt.
- RX + Glutathione => R-S-Glutathione. RX + Glutathione <=> Halide + R-S-Glutathione (R03522, EC 2.5.1.18). Catalysed by glutathione S-transferase: C7H73_03380, C7H73_03540, C7H73_02855, C7H73_01875, C7H73_03955.
- R-S-Glutathione => R-S-Cysteinylglycine + L-Glutamate. R-S-Glutathione + H2O <=> R-S-Cysteinylglycine + L-Glutamate (R03916, EC 2.3.2.2). Catalysed by gamma-glutamyltranspeptidase / glutathione hydrolase: C7H73_02140, ggt.
- R-S-Cysteinylglycine => S-Substituted L-cysteine + Glycine. R-S-Cysteinylglycine + H2O <=> S-Substituted L-cysteine + Glycine (R04951, EC 3.4.11.1, 3.4.11.2). Catalysed by leucyl aminopeptidase: C7H73_08660; aminopeptidase N: C7H73_08225.
- Glutathione <=> Cys-Gly + 5-Oxoproline (R11861, EC 4.3.2.7). Catalysed by glutathione-specific gamma-glutamylcyclotransferase: C7H73_09575.
- Glutathione => Glutathione disulfide. 2 Glutathione + ROOH <=> Glutathione disulfide + H2O + ROH (R12578, EC 1.11.1.27). Catalysed by glutaredoxin/glutathione-dependent peroxiredoxin: C7H73_02725.
- NADP+ => NADPH. Isocitrate + NADP+ <=> 2-Oxoglutarate + CO2 + NADPH + H+ (R00267, EC 1.1.1.42). Catalysed by isocitrate dehydrogenase: C7H73_10535, C7H73_10550.
- NADP+ => NADPH. 6-Phospho-D-gluconate + NADP+ <=> 6-Phospho-2-dehydro-D-gluconate + NADPH + H+ (R02034, EC 1.1.1.43). Catalysed by phosphogluconate 2-dehydrogenase: C7H73_07370.
- NADP+ => NADPH. beta-D-Glucose 6-phosphate + NADP+ <=> D-Glucono-1,5-lactone 6-phosphate + NADPH + H+ (R02736, EC 1.1.1.363, 1.1.1.49). Catalysed by glucose-6-phosphate 1-dehydrogenase: zwf (C7H73_14420).
- Putrescine => Spermidine. S-Adenosylmethioninamine + Putrescine <=> 5'-Methylthioadenosine + Spermidine (R01920, EC 2.5.1.16). Catalysed by spermidine synthase: C7H73_00870, C7H73_14095.
- Cadaverine => Aminopropylcadaverine. S-Adenosylmethioninamine + Cadaverine <=> 5'-Methylthioadenosine + Aminopropylcadaverine (R08359, EC 2.5.1.16). Catalysed by spermidine synthase: C7H73_00870, C7H73_14095.

Modules complete in this genome:
- Glutathione biosynthesis, glutamate => glutathione (M00118)
